2382163.3 (emmamglass/ProbioticsAndWomensHealth): Ubiquinone and other terpenoid-quinone biosynthesis
Organism: Streptococcus koreensis
6 reactions and 5 genes.
The model file names no subsystems; reactions are grouped by the subsystem or pathway that their identifiers have in BiGG, VMH, KEGG or MetaCyc, so a group may be only a fragment of its pathway.
The model names genes by KEGG entries, such as ski:D7D50_07485. These are probably homologs, not this organism's own genes.

- mql7 + NADH + H+ ⇌ Menaquinol + NAD in the cytosol. Nadh:Menaquinone Oxidoreductase (EC 1.6.5.2), encoded by ski:D7D50_07485 or ski:D7D50_02205.
- 2-Octaprenyl-3-methyl-5-hydroxy-6-methoxy-1,4-benzoquinone + S-Adenosyl-L-methionine ⇌ Ubiquinone-8 + S-Adenosyl-homocysteine + 3 H+ in the cytosol. R05614 (EC 2.1.1.64), encoded by tao:THIAE_04860 or xal:XALC_1919.
- 2-Octaprenyl-6-hydroxyphenol + S-Adenosyl-L-methionine ⇌ 2-Octaprenyl-6-methoxyphenol + S-Adenosyl-homocysteine + H+ in the cytosol. S-Adenosyl-L-Methionine:3-(All-Trans-Octaprenyl)Benzene-1,2-Diol 2-O-Methyltransferase (EC 2.1.1.222), encoded by tao:THIAE_04860 or xal:XALC_1919.
- 3-Polyprenylcatechol + S-Adenosyl-L-methionine ⇌ 2-Polyprenyl-6-methoxyphenol + S-Adenosyl-homocysteine + H+ in the cytosol. S-Adenosyl-L-Methionine:3-Polyprenylcatechol 1-O-Methyltransferase; (EC 2.1.1.-, 2.1.1.222), encoded by tao:THIAE_04860 or xal:XALC_1919.
- 2-Polyprenyl-3-methyl-5-hydroxy-6-methoxy-1,4-benzoquinone + S-Adenosyl-L-methionine ⇌ Q + S-Adenosyl-homocysteine in the cytosol. R08781 (EC 2.1.1.114, 2.1.1.64), encoded by tao:THIAE_04860 or xal:XALC_1919.
- L-Tyrosine + 2-Oxoglutarate ⇌ p-hydroxyphenylpyruvate + L-Glutamate in the cytosol. Tyrosine Transaminase (EC 2.6.1.1, 2.6.1.5, 2.6.1.57), encoded by mdv:C5Q96_00430.